Pathway: Glycine, serine and threonine metabolism - Laccaria bicolor
KEGG pathway lbc00260
Organism: Laccaria bicolor (Eukaryotes > Fungi > Basidiomycetes > Agaricomycetes)
Derived from the reference map by orthology, which does not show that the pathway is active here.
Class: Metabolism > Amino acid metabolism

Threonine biosynthesis, aspartate => homoserine => threonine (module M00018, complete in this genome):
Step 1: L-Aspartate => 4-Phospho-L-aspartate. ATP + L-Aspartate <=> ADP + 4-Phospho-L-aspartate (R00480, EC 2.7.2.4). Catalysed by aspartate kinase: LACBIDRAFT_151854, LACBIDRAFT_255050.
Step 2: 4-Phospho-L-aspartate => L-Aspartate 4-semialdehyde. L-Aspartate 4-semialdehyde + Orthophosphate + NADP+ <=> 4-Phospho-L-aspartate + NADPH + H+ (R02291, EC 1.2.1.11). Catalysed by aspartate-semialdehyde dehydrogenase: LACBIDRAFT_290875.
Step 3: L-Aspartate 4-semialdehyde <=> L-Homoserine. L-Homoserine + NAD+ <=> L-Aspartate 4-semialdehyde + NADH + H+ (R01773, EC 1.1.1.3). Catalysed by homoserine dehydrogenase: LACBIDRAFT_238324, LACBIDRAFT_242236. Alternatively: L-Homoserine + NADP+ <=> L-Aspartate 4-semialdehyde + NADPH + H+ (R01775, EC 1.1.1.3). Catalysed by homoserine dehydrogenase: LACBIDRAFT_238324, LACBIDRAFT_242236.
Step 4: L-Homoserine => O-Phospho-L-homoserine. ATP + L-Homoserine <=> ADP + O-Phospho-L-homoserine (R01771, EC 2.7.1.39). Catalysed by homoserine kinase: LACBIDRAFT_186781.
Step 5: O-Phospho-L-homoserine => L-Threonine. O-Phospho-L-homoserine + H2O <=> L-Threonine + Orthophosphate (R01466, EC 4.2.3.1). Catalysed by threonine synthase: LACBIDRAFT_184047.

Glycine cleavage system (module M00621, complete in this genome):
Step 1: Glycine + Lipoylprotein <=> [Protein]-S8-aminomethyldihydrolipoyllysine + CO2 (R03425, EC 1.4.4.2). Catalysed by glycine cleavage system P protein (glycine dehydrogenase): LACBIDRAFT_243489.
Step 2: [Protein]-S8-aminomethyldihydrolipoyllysine + Tetrahydrofolate <=> Dihydrolipoylprotein + 5,10-Methylenetetrahydrofolate + Ammonia (R04125, EC 2.1.2.10). Catalysed by glycine cleavage system T protein (aminomethyltransferase): LACBIDRAFT_250466.
Step 3: Dihydrolipoylprotein => Lipoylprotein. Dihydrolipoylprotein + NAD+ <=> Lipoylprotein + NADH + H+ (R03815, EC 1.8.1.4). Catalysed by dihydrolipoyl dehydrogenase: LACBIDRAFT_182385.
Step 4: From the substrate of step 2: Glycine + Tetrahydrofolate => Ammonia + 5,10-Methylenetetrahydrofolate. Glycine + Tetrahydrofolate + NAD+ <=> 5,10-Methylenetetrahydrofolate + Ammonia + CO2 + NADH + H+ (R01221, EC 1.4.1.27). Catalysed by glycine cleavage system P protein (glycine dehydrogenase): LACBIDRAFT_243489; dihydrolipoyl dehydrogenase: LACBIDRAFT_182385; glycine cleavage system T protein (aminomethyltransferase): LACBIDRAFT_250466; glycine cleavage system H protein: LACBIDRAFT_300719.

Cysteine biosynthesis, homocysteine + serine => cysteine (module M00338, complete in this genome):
Step 1: L-Serine + L-Homocysteine => L-Cystathionine. L-Serine + L-Homocysteine <=> L-Cystathionine + H2O (R01290, EC 4.2.1.22). Catalysed by cystathionine beta-synthase: LACBIDRAFT_171213.
Step 2: L-Cystathionine <=> L-Cysteine. L-Cystathionine + H2O <=> L-Cysteine + Ammonia + 2-Oxobutanoate (R01001, EC 4.4.1.1). Catalysed by cystathionine gamma-lyase: LACBIDRAFT_185287, LACBIDRAFT_191633, LACBIDRAFT_253660.

Betaine degradation, bacteria, betaine => pyruvate (module M00975, partly present):
Step 1: Betaine => N,N-Dimethylglycine. Reaction R13016. No gene is listed for this step.
Step 2: N,N-Dimethylglycine => Sarcosine. Reaction R01564 or R01565 or R13028. No gene is listed for this step.
Step 3: Sarcosine => Glycine. Sarcosine + H2O + Oxygen <=> Glycine + Formaldehyde + Hydrogen peroxide (R00610, EC 1.5.3.1). Catalysed by sarcosine oxidase / L-pipecolate oxidase: LACBIDRAFT_249101.
Step 4: Glycine <=> L-Serine. 5,10-Methylenetetrahydrofolate + Glycine + H2O <=> Tetrahydrofolate + L-Serine (R00945, EC 2.1.2.1). Catalysed by glycine hydroxymethyltransferase: LACBIDRAFT_190025.
Step 5: L-Serine => Pyruvate. L-Serine <=> Pyruvate + Ammonia (R00220, EC 4.3.1.17, 4.3.1.19). Catalysed by threonine dehydratase: LACBIDRAFT_313707; L-serine/L-threonine ammonia-lyase: LACBIDRAFT_167586.

Serine biosynthesis, glycerate-3P => serine (module M00020, partly present):
Step 1: 3-Phospho-D-glycerate <=> 3-Phosphonooxypyruvate. 3-Phospho-D-glycerate + NAD+ <=> 3-Phosphonooxypyruvate + NADH + H+ (R01513, EC 1.1.1.95). Catalysed by D-3-phosphoglycerate dehydrogenase / 2-oxoglutarate reductase: LACBIDRAFT_291447.
Step 2: 3-Phosphonooxypyruvate <=> O-Phospho-L-serine. O-Phospho-L-serine + 2-Oxoglutarate <=> 3-Phosphonooxypyruvate + L-Glutamate (R04173, EC 2.6.1.52). Catalysed by phosphoserine aminotransferase: LACBIDRAFT_178249.
Step 3: O-Phospho-L-serine => L-Serine. Reaction R00582. No gene is listed for this step.

Further reactions:
- Betaine aldehyde => Betaine. Betaine aldehyde + NAD+ + H2O <=> Betaine + NADH + 2 H+ (R02565, EC 1.2.1.8). Catalysed by aldehyde dehydrogenase family 7 member A1: LACBIDRAFT_248281.
- Betaine aldehyde => Betaine. Betaine aldehyde + NADP+ + H2O <=> Betaine + NADPH + 2 H+ (R02566, EC 1.2.1.8). Catalysed by aldehyde dehydrogenase family 7 member A1: LACBIDRAFT_248281.
- L-Threonine <=> Glycine. L-Threonine <=> Glycine + Acetaldehyde (R00751, EC 4.1.2.48). Catalysed by threonine aldolase: LACBIDRAFT_301794.
- Glycine <=> Glyoxylate. Glycine + 2-Oxoglutarate <=> Glyoxylate + L-Glutamate (R00372, EC 2.6.1.44). Catalysed by alanine-glyoxylate transaminase / serine-glyoxylate transaminase / serine-pyruvate transaminase: LACBIDRAFT_302783.
- Glycine => 5-Aminolevulinate. Succinyl-CoA + Glycine <=> 5-Aminolevulinate + CoA + CO2 (R00830, EC 2.3.1.37). Catalysed by 5-aminolevulinate synthase: LACBIDRAFT_187624.
- Glycine <=> L-Allothreonine. L-Allothreonine <=> Glycine + Acetaldehyde (R06171, EC 4.1.2.48). Catalysed by threonine aldolase: LACBIDRAFT_301794.
- L-Allothreonine => L-2-Amino-3-oxobutanoic acid. L-Allothreonine + NADP+ <=> L-2-Amino-3-oxobutanoic acid + NADPH + H+ (R10851, EC 1.1.1.381). Catalysed by 3-hydroxy acid dehydrogenase / malonic semialdehyde reductase: LACBIDRAFT_182360.
- L-Threonine => 2-Oxobutanoate. L-Threonine <=> 2-Oxobutanoate + Ammonia (R00996, EC 4.3.1.19). Catalysed by threonine dehydratase: LACBIDRAFT_313707; L-serine/L-threonine ammonia-lyase: LACBIDRAFT_167586.
- L-Serine <=> Hydroxypyruvate. L-Serine + Pyruvate <=> Hydroxypyruvate + L-Alanine (R00585, EC 2.6.1.51). Catalysed by alanine-glyoxylate transaminase / serine-glyoxylate transaminase / serine-pyruvate transaminase: LACBIDRAFT_302783.
- L-Serine <=> Glycine. L-Serine + Glyoxylate <=> Hydroxypyruvate + Glycine (R00588, EC 2.6.1.45). Catalysed by alanine-glyoxylate transaminase / serine-glyoxylate transaminase / serine-pyruvate transaminase: LACBIDRAFT_302783.
- L-Serine => L-Cysteine. L-Serine + Hydrogen sulfide <=> L-Cysteine + H2O (R00891, EC 4.2.1.22). Catalysed by cystathionine beta-synthase: LACBIDRAFT_171213.
- L-Serine => Phosphatidylserine. CDP-diacylglycerol + L-Serine <=> CMP + Phosphatidylserine (R01800, EC 2.7.8.8). Catalysed by CDP-diacylglycerol---serine O-phosphatidyltransferase: PSS (LACBIDRAFT_231991).
- L-Serine => L-Tryptophan. L-Serine + Indoleglycerol phosphate <=> L-Tryptophan + D-Glyceraldehyde 3-phosphate + H2O (R02722, EC 4.2.1.20). Catalysed by tryptophan synthase: TRP1 (LACBIDRAFT_187542).
- D-Glycerate <=> Hydroxypyruvate. D-Glycerate + NAD+ <=> Hydroxypyruvate + NADH + H+ (R01388, EC 1.1.1.81). Catalysed by glyoxylate/hydroxypyruvate reductase: LACBIDRAFT_310262.
- D-Glycerate <=> Hydroxypyruvate. D-Glycerate + NADP+ <=> Hydroxypyruvate + NADPH + H+ (R01392, EC 1.1.1.79, 1.1.1.81). Catalysed by glyoxylate/hydroxypyruvate reductase: LACBIDRAFT_310262.
- D-Glycerate => 3-Phospho-D-glycerate. ATP + D-Glycerate <=> ADP + 3-Phospho-D-glycerate (R01514, EC 2.7.1.31). Catalysed by D-glycerate 3-kinase: LACBIDRAFT_190323.
- 2-Phospho-D-glycerate <=> 3-Phospho-D-glycerate (R01518, EC 5.4.2.12). Catalysed by 2,3-bisphosphoglycerate-independent phosphoglycerate mutase: LACBIDRAFT_387516.

Modules complete in this genome:
- Cysteine biosynthesis, homocysteine + serine => cysteine (M00338)
- Threonine biosynthesis, aspartate => homoserine => threonine (M00018)
- Glycine cleavage system (M00621)
